L-proline degradation into L-glutamate in Sinorhizobium fredii NGR234

Class: Amino-acid degradation. Proteins placed by automatic annotation (unreviewed entries).

Sub-pathway: L-glutamate from L-proline
Step 2 of 2: L-glutamate gamma-semialdehyde dehydrogenase (EC 1.2.1.88); proline dehydrogenase (EC 1.5.5.2). Genes: putA2 (NGR_c20320, C3MEC6), putA1 (NGR_c00980, C3MF64)
  L-glutamate 5-semialdehyde + NAD(+) + H2O = L-glutamate + NADH + 2 H(+) [RHEA:30235]
  L-proline + a quinone = (S)-1-pyrroline-5-carboxylate + a quinol + H(+) [RHEA:23784]
